Pathway: Pantothenate and CoA biosynthesis - Moschus berezovskii (Chinese forest musk deer)
KEGG pathway mbez00770
Organism: Moschus berezovskii (Chinese forest musk deer) (Eukaryotes > Animals > Mammals > Artiodactyla)
Projected from a reference pathway through KEGG orthologs, so not all of it need apply to this organism.
Class: Metabolism > Metabolism of cofactors and vitamins

Coenzyme A biosynthesis, pantothenate => CoA (module M00120, complete in this genome):
1) Pantothenate => D-4'-Phosphopantothenate. ATP + Pantothenate <=> ADP + D-4'-Phosphopantothenate (R03018, EC 2.7.1.33). Catalysed by type II pantothenate kinase: PANK3 (129553128), PANK2 (129554781), PANK1 (129555554).
2) D-4'-Phosphopantothenate => (R)-4'-Phosphopantothenoyl-L-cysteine. ATP + D-4'-Phosphopantothenate + L-Cysteine <=> AMP + Diphosphate + (R)-4'-Phosphopantothenoyl-L-cysteine (R04230, EC 6.3.2.51). Catalysed by phosphopantothenate---cysteine ligase (ATP): PPCS (129541503).
3) (R)-4'-Phosphopantothenoyl-L-cysteine => Pantetheine 4'-phosphate. (R)-4'-Phosphopantothenoyl-L-cysteine <=> Pantetheine 4'-phosphate + CO2 (R03269, EC 4.1.1.36). Catalysed by phosphopantothenoylcysteine decarboxylase: PPCDC (129550447).
4) Pantetheine 4'-phosphate <=> Dephospho-CoA. ATP + Pantetheine 4'-phosphate <=> Diphosphate + Dephospho-CoA (R03035, EC 2.7.7.3). Catalysed by phosphopantetheine adenylyltransferase / dephospho-CoA kinase: COASY (129544430).
5) Dephospho-CoA => CoA. ATP + Dephospho-CoA <=> ADP + CoA (R00130, EC 2.7.1.24). Catalysed by phosphopantetheine adenylyltransferase / dephospho-CoA kinase: COASY.

Pyrimidine degradation, uracil => beta-alanine, thymine => 3-aminoisobutanoate (module M00046, complete in this genome):
1) Uracil <=> 5,6-Dihydrouracil. 5,6-Dihydrouracil + NADP+ <=> Uracil + NADPH + H+ (R00978, EC 1.3.1.2). Catalysed by dihydropyrimidine dehydrogenase (NADP+): DPYD (129540747).
2) 5,6-Dihydrouracil => 3-Ureidopropionate. 5,6-Dihydrouracil + H2O <=> 3-Ureidopropionate (R02269, EC 3.5.2.2). Catalysed by dihydropyrimidinase: DPYS (129560096).
3) 3-Ureidopropionate => beta-Alanine. 3-Ureidopropionate + H2O <=> beta-Alanine + CO2 + Ammonia (R00905, EC 3.5.1.6). Catalysed by beta-ureidopropionase: UPB1 (129542484).
4) New starting compound: Thymine => (R)-5,6-Dihydrothymine. (R)-5,6-Dihydrothymine + NADP+ <=> Thymine + NADPH + H+ (R01415, EC 1.3.1.2). Catalysed by dihydropyrimidine dehydrogenase (NADP+): DPYD.
5) (R)-5,6-Dihydrothymine => (R)-3-Ureidoisobutyrate. (R)-5,6-Dihydrothymine + H2O <=> (R)-3-Ureidoisobutyrate (R03055, EC 3.5.2.2). Catalysed by dihydropyrimidinase: DPYS.
6) (R)-3-Ureidoisobutyrate => (R)-3-Amino-2-methylpropanoate. (R)-3-Ureidoisobutyrate + H2O <=> (R)-3-Amino-2-methylpropanoate + CO2 + Ammonia (R04666, EC 3.5.1.6). Catalysed by beta-ureidopropionase: UPB1.

Further reactions:
- L-Valine <=> 3-Methyl-2-oxobutanoic acid. L-Valine + 2-Oxoglutarate <=> 3-Methyl-2-oxobutanoic acid + L-Glutamate (R01214, EC 2.6.1.42). Catalysed by branched-chain amino acid aminotransferase: BCAT1 (129536914), BCAT2 (129546576).
- L-Aspartate => beta-Alanine. L-Aspartate <=> beta-Alanine + CO2 (R00489, EC 4.1.1.11). Catalysed by sulfinoalanine decarboxylase / aspartate 1-decarboxylase: CSAD (129537243), GADL1 (129548191).
- 3-Aminopropanal => beta-Alanine. 3-Aminopropanal + NAD+ + H2O <=> beta-Alanine + NADH + H+ (R00904, EC 1.2.1.3). Catalysed by aldehyde dehydrogenase (NAD+): ALDH2 (129542763), ALDH3A2 (129544197), ALDH1B1 (129557337).
- Pantetheine 4'-phosphate <=> Dephospho-CoA. Dephospho-CoA + H2O <=> Pantetheine 4'-phosphate + AMP (R03036, EC 3.6.1.9). Catalysed by ectonucleotide pyrophosphatase/phosphodiesterase family member 1/3: ENPP3 (129560880), ENPP1 (129560892).
- CoA + Apo-[acyl-carrier protein] => Acyl-carrier protein + Adenosine 3',5'-bisphosphate. CoA + Apo-[acyl-carrier protein] <=> Adenosine 3',5'-bisphosphate + Acyl-carrier protein (R01625, EC 2.7.8.-). Catalysed by 4'-phosphopantetheinyl transferase: AASDHPPT (129554230).
- Pantetheine => Pantetheine 4'-phosphate. ATP + Pantetheine <=> ADP + Pantetheine 4'-phosphate (R02971, EC 2.7.1.33). Catalysed by type II pantothenate kinase: PANK3, PANK2, PANK1.
- Pantetheine => Pantothenate. Pantetheine + H2O <=> Pantothenate + Cysteamine (R02973, EC 3.5.1.92). Catalysed by pantetheine hydrolase: 129560941, 129561107.
- N-((R)-Pantothenoyl)-L-cysteine => (R)-4'-Phosphopantothenoyl-L-cysteine. ATP + N-((R)-Pantothenoyl)-L-cysteine <=> ADP + (R)-4'-Phosphopantothenoyl-L-cysteine (R04391, EC 2.7.1.33). Catalysed by type II pantothenate kinase: PANK3, PANK2, PANK1.

Modules complete in this genome:
- Pyrimidine degradation, uracil => beta-alanine, thymine => 3-aminoisobutanoate (M00046)
- Coenzyme A biosynthesis, pantothenate => CoA (M00120)
